Pentose phosphate pathway in Cochlearius cochlearius

Class: Carbohydrate degradation. Proteins placed by automatic annotation (unreviewed entries).

Sub-pathway: D-glyceraldehyde 3-phosphate and beta-D-fructose 6-phosphate from D-ribose 5-phosphate and D-xylulose 5-phosphate (non-oxidative stage)
Step 2 of 3: transaldolase (EC 2.2.1.2). Genes: Taldo1 (COCCOC_R03880, A0A7K8PXQ4)
  D-sedoheptulose 7-phosphate + D-glyceraldehyde 3-phosphate = D-erythrose 4-phosphate + beta-D-fructose 6-phosphate [RHEA:17053]

Sub-pathway: D-ribulose 5-phosphate from D-glucose 6-phosphate (oxidative stage)
Step 2 of 3: 6-phosphogluconolactonase (EC 3.1.1.31). Genes: Pgls (COCCOC_R05817, A0A7K8Q2X6)
  6-phospho-D-glucono-1,5-lactone + H2O = 6-phospho-D-gluconate + H(+) [RHEA:12556]
Step 2 of 3: 6-phosphogluconolactonase (EC 3.1.1.31); glucose-6-phosphate dehydrogenase (NADP(+)) (EC 1.1.1.49); glucose-6-phosphate dehydrogenase [NAD(P)(+)] (EC 1.1.1.363); glucose 1-dehydrogenase [NAD(P)(+)] (EC 1.1.1.47). Genes: H6pd (COCCOC_R10905, A0A7K8PDB7)
  6-phospho-D-glucono-1,5-lactone + H2O = 6-phospho-D-gluconate + H(+) [RHEA:12556]
  D-glucose 6-phosphate + NADP(+) = 6-phospho-D-glucono-1,5-lactone + NADPH + H(+) [RHEA:15841]
  D-glucose 6-phosphate + NAD(+) = 6-phospho-D-glucono-1,5-lactone + NADH + H(+) [RHEA:38215]
  D-glucose + NADP(+) = D-glucono-1,5-lactone + NADPH + H(+) [RHEA:14405]
  D-galactose 6-phosphate + NADP(+) = 6-phospho-D-galactono-1,5-lactone + NADPH + H(+) [RHEA:62072]
  2-deoxy-D-glucose 6-phosphate + NAD(+) = 2-deoxy-6-phospho-D-glucono-1,5-lactone + NADH + H(+) [RHEA:62064]
  D-glucosamine 6-phosphate + NADP(+) = 2-amino-2-deoxy-6-phospho-D-glucono-1,5-lactone + NADPH + 2 H(+) [RHEA:62088]
  D-galactose 6-phosphate + NAD(+) = 6-phospho-D-galactono-1,5-lactone + NADH + H(+) [RHEA:62076]
  2-deoxy-D-glucose 6-phosphate + NADP(+) = 2-deoxy-6-phospho-D-glucono-1,5-lactone + NADPH + H(+) [RHEA:62068]
  D-glucose 6-sulfate + NADP(+) = 6-sulfo-D-glucono-1,5-lactone + NADPH + H(+) [RHEA:62080]
  D-glucose + NAD(+) = D-glucono-1,5-lactone + NADH + H(+) [RHEA:14293]
Step 3 of 3: phosphogluconate dehydrogenase (NADP(+)-dependent, decarboxylating) (EC 1.1.1.44). Genes: Pgd (COCCOC_R10911, A0A7K8PDB5)
  6-phospho-D-gluconate + NADP(+) = D-ribulose 5-phosphate + CO2 + NADPH [RHEA:10116]

Not placed at a step:
Other members. Genes: Rpia (COCCOC_R05776, A0A7K8PQU4)
